MapMan bin: Protein biosynthesis > organelle machinery > translation elongation > elongation factor (EF-P)
Species: Fragaria vesca
Database: MapMan bin assignment (PLAZA 5.0)
Identifier: 17.7.4.4
Parent bin: Protein biosynthesis > organelle machinery > translation elongation

Genes assigned to this bin (2):
- FvH4_6g09890
- FvH4_3g45540
